# Fatty acid biosynthesis - Puccinia striiformis f. sp. tritici (wheat yellow rust fungus)
KEGG pathway pstr00061
Organism: Puccinia striiformis f. sp. tritici (wheat yellow rust fungus) (Eukaryotes > Fungi > Basidiomycetes > Pucciniomycetes)
Derived from the reference map by orthology, which does not show that the pathway is active here.
Class: Metabolism > Lipid metabolism

## Fatty acid biosynthesis, elongation (module M00083, complete in this genome)
Step 1: Acetyl-[acyl-carrier protein] + Malonyl-[acyl-carrier protein] => Acetoacetyl-[acp]. Acetyl-[acyl-carrier protein] + Malonyl-[acyl-carrier protein] <=> Acetoacetyl-[acp] + CO2 + Acyl-carrier protein (R04355, EC 2.3.1.86). Catalysed by fatty acid synthase subunit alpha, fungi type: Pst134EA_009828.
Step 2: Acetoacetyl-[acp] <=> (3R)-3-Hydroxybutanoyl-[acyl-carrier protein]. (3R)-3-Hydroxybutanoyl-[acyl-carrier protein] + NADP+ <=> Acetoacetyl-[acp] + NADPH + H+ (R04533, EC 1.1.1.100, 2.3.1.86). Catalysed by 3-oxoacyl-[acyl-carrier protein] reductase: Pst134EA_019032; fatty acid synthase subunit alpha, fungi type: Pst134EA_009828.
Step 3: (3R)-3-Hydroxybutanoyl-[acyl-carrier protein] <=> But-2-enoyl-[acyl-carrier protein]. (3R)-3-Hydroxybutanoyl-[acyl-carrier protein] <=> But-2-enoyl-[acyl-carrier protein] + H2O (R04428, EC 2.3.1.86). Catalysed by fatty acid synthase subunit beta, fungi type: Pst134EA_015299, Pst134EA_015306.
Step 4: But-2-enoyl-[acyl-carrier protein] <=> Butyryl-[acp]. Butyryl-[acp] + NADP+ <=> But-2-enoyl-[acyl-carrier protein] + NADPH + H+ (R04430, EC 2.3.1.86, 1.3.1.-). Catalysed by fatty acid synthase subunit beta, fungi type: Pst134EA_015299, Pst134EA_015306; mitochondrial enoyl-[acyl-carrier protein] reductase / trans-2-enoyl-CoA reductase: Pst134EA_005255.
Step 5: Butyryl-[acp] + Malonyl-[acyl-carrier protein] => 3-Oxohexanoyl-[acp]. Butyryl-[acp] + Malonyl-[acyl-carrier protein] <=> 3-Oxohexanoyl-[acp] + CO2 + Acyl-carrier protein (R04952, EC 2.3.1.86). Catalysed by fatty acid synthase subunit alpha, fungi type: Pst134EA_009828.
Step 6: 3-Oxohexanoyl-[acp] <=> (3R)-3-Hydroxyhexanoyl-[acyl-carrier protein]. (3R)-3-Hydroxyhexanoyl-[acyl-carrier protein] + NADP+ <=> 3-Oxohexanoyl-[acp] + NADPH + H+ (R04953, EC 1.1.1.100, 2.3.1.86). Catalysed by 3-oxoacyl-[acyl-carrier protein] reductase: Pst134EA_019032; fatty acid synthase subunit alpha, fungi type: Pst134EA_009828.
Step 7: (3R)-3-Hydroxyhexanoyl-[acyl-carrier protein] <=> trans-Hex-2-enoyl-[acp]. (3R)-3-Hydroxyhexanoyl-[acyl-carrier protein] <=> trans-Hex-2-enoyl-[acp] + H2O (R04954, EC 2.3.1.86). Catalysed by fatty acid synthase subunit beta, fungi type: Pst134EA_015299, Pst134EA_015306.
Step 8: trans-Hex-2-enoyl-[acp] <=> Hexanoyl-[acp]. Hexanoyl-[acp] + NADP+ <=> trans-Hex-2-enoyl-[acp] + NADPH + H+ (R04956, EC 2.3.1.86, 1.3.1.-). Catalysed by fatty acid synthase subunit beta, fungi type: Pst134EA_015299, Pst134EA_015306; mitochondrial enoyl-[acyl-carrier protein] reductase / trans-2-enoyl-CoA reductase: Pst134EA_005255.
Step 9: Hexanoyl-[acp] + Malonyl-[acyl-carrier protein] => 3-Oxooctanoyl-[acp]. Hexanoyl-[acp] + Malonyl-[acyl-carrier protein] <=> 3-Oxooctanoyl-[acp] + CO2 + Acyl-carrier protein (R04957, EC 2.3.1.86). Catalysed by fatty acid synthase subunit alpha, fungi type: Pst134EA_009828.
Step 10: 3-Oxooctanoyl-[acp] <=> (3R)-3-Hydroxyoctanoyl-[acyl-carrier protein]. (3R)-3-Hydroxyoctanoyl-[acyl-carrier protein] + NADP+ <=> 3-Oxooctanoyl-[acp] + NADPH + H+ (R04536, EC 1.1.1.100, 2.3.1.86). Catalysed by 3-oxoacyl-[acyl-carrier protein] reductase: Pst134EA_019032; fatty acid synthase subunit alpha, fungi type: Pst134EA_009828.
Step 11: (3R)-3-Hydroxyoctanoyl-[acyl-carrier protein] <=> trans-Oct-2-enoyl-[acp]. (3R)-3-Hydroxyoctanoyl-[acyl-carrier protein] <=> trans-Oct-2-enoyl-[acp] + H2O (R04537, EC 2.3.1.86). Catalysed by fatty acid synthase subunit beta, fungi type: Pst134EA_015299, Pst134EA_015306.
Step 12: trans-Oct-2-enoyl-[acp] <=> Octanoyl-[acp]. Octanoyl-[acp] + NADP+ <=> trans-Oct-2-enoyl-[acp] + NADPH + H+ (R04959, EC 2.3.1.86, 1.3.1.-). Catalysed by fatty acid synthase subunit beta, fungi type: Pst134EA_015299, Pst134EA_015306; mitochondrial enoyl-[acyl-carrier protein] reductase / trans-2-enoyl-CoA reductase: Pst134EA_005255.
Step 13: Octanoyl-[acp] + Malonyl-[acyl-carrier protein] => 3-Oxodecanoyl-[acp]. Octanoyl-[acp] + Malonyl-[acyl-carrier protein] <=> 3-Oxodecanoyl-[acp] + CO2 + Acyl-carrier protein (R04960, EC 2.3.1.86). Catalysed by fatty acid synthase subunit alpha, fungi type: Pst134EA_009828.
Step 14: 3-Oxodecanoyl-[acp] <=> (3R)-3-Hydroxydecanoyl-[acyl-carrier protein]. (3R)-3-Hydroxydecanoyl-[acyl-carrier protein] + NADP+ <=> 3-Oxodecanoyl-[acp] + NADPH (R04534, EC 1.1.1.100, 2.3.1.86). Catalysed by 3-oxoacyl-[acyl-carrier protein] reductase: Pst134EA_019032; fatty acid synthase subunit alpha, fungi type: Pst134EA_009828.
Step 15: (3R)-3-Hydroxydecanoyl-[acyl-carrier protein] <=> trans-Dec-2-enoyl-[acp]. (3R)-3-Hydroxydecanoyl-[acyl-carrier protein] <=> trans-Dec-2-enoyl-[acp] + H2O (R04535, EC 2.3.1.86). Catalysed by fatty acid synthase subunit beta, fungi type: Pst134EA_015299, Pst134EA_015306.
Step 16: trans-Dec-2-enoyl-[acp] <=> Decanoyl-[acp]. Decanoyl-[acp] + NADP+ <=> trans-Dec-2-enoyl-[acp] + NADPH + H+ (R04962, EC 2.3.1.86, 1.3.1.-). Catalysed by fatty acid synthase subunit beta, fungi type: Pst134EA_015299, Pst134EA_015306; mitochondrial enoyl-[acyl-carrier protein] reductase / trans-2-enoyl-CoA reductase: Pst134EA_005255.
Step 17: Decanoyl-[acp] + Malonyl-[acyl-carrier protein] => 3-Oxododecanoyl-[acp]. Decanoyl-[acp] + Malonyl-[acyl-carrier protein] <=> 3-Oxododecanoyl-[acp] + CO2 + Acyl-carrier protein (R04963, EC 2.3.1.86). Catalysed by fatty acid synthase subunit alpha, fungi type: Pst134EA_009828.
Step 18: 3-Oxododecanoyl-[acp] <=> (3R)-3-Hydroxydodecanoyl-[acyl-carrier protein]. (3R)-3-Hydroxydodecanoyl-[acyl-carrier protein] + NADP+ <=> 3-Oxododecanoyl-[acp] + NADPH + H+ (R04964, EC 1.1.1.100, 2.3.1.86). Catalysed by 3-oxoacyl-[acyl-carrier protein] reductase: Pst134EA_019032; fatty acid synthase subunit alpha, fungi type: Pst134EA_009828.
Step 19: (3R)-3-Hydroxydodecanoyl-[acyl-carrier protein] <=> trans-Dodec-2-enoyl-[acp]. (3R)-3-Hydroxydodecanoyl-[acyl-carrier protein] <=> trans-Dodec-2-enoyl-[acp] + H2O (R04965, EC 2.3.1.86). Catalysed by fatty acid synthase subunit beta, fungi type: Pst134EA_015299, Pst134EA_015306.
Step 20: trans-Dodec-2-enoyl-[acp] <=> Dodecanoyl-[acyl-carrier protein]. Dodecanoyl-[acyl-carrier protein] + NADP+ <=> trans-Dodec-2-enoyl-[acp] + NADPH + H+ (R04725, EC 2.3.1.86, 1.3.1.-). Catalysed by fatty acid synthase subunit beta, fungi type: Pst134EA_015299, Pst134EA_015306; mitochondrial enoyl-[acyl-carrier protein] reductase / trans-2-enoyl-CoA reductase: Pst134EA_005255.
Step 21: Dodecanoyl-[acyl-carrier protein] + Malonyl-[acyl-carrier protein] => 3-Oxotetradecanoyl-[acp]. Dodecanoyl-[acyl-carrier protein] + Malonyl-[acyl-carrier protein] <=> 3-Oxotetradecanoyl-[acp] + CO2 + Acyl-carrier protein (R04726, EC 2.3.1.86). Catalysed by fatty acid synthase subunit alpha, fungi type: Pst134EA_009828.
Step 22: 3-Oxotetradecanoyl-[acp] <=> (3R)-3-Hydroxytetradecanoyl-[acyl-carrier protein]. (3R)-3-Hydroxytetradecanoyl-[acyl-carrier protein] + NADP+ <=> 3-Oxotetradecanoyl-[acp] + NADPH + H+ (R04566, EC 1.1.1.100, 2.3.1.86). Catalysed by 3-oxoacyl-[acyl-carrier protein] reductase: Pst134EA_019032; fatty acid synthase subunit alpha, fungi type: Pst134EA_009828.
Step 23: (3R)-3-Hydroxytetradecanoyl-[acyl-carrier protein] <=> trans-Tetradec-2-enoyl-[acp]. (3R)-3-Hydroxytetradecanoyl-[acyl-carrier protein] <=> trans-Tetradec-2-enoyl-[acp] + H2O (R04568, EC 2.3.1.86). Catalysed by fatty acid synthase subunit beta, fungi type: Pst134EA_015299, Pst134EA_015306.
Step 24: trans-Tetradec-2-enoyl-[acp] <=> Tetradecanoyl-[acp]. Tetradecanoyl-[acp] + NADP+ <=> trans-Tetradec-2-enoyl-[acp] + NADPH + H+ (R04967, EC 2.3.1.86, 1.3.1.-). Catalysed by fatty acid synthase subunit beta, fungi type: Pst134EA_015299, Pst134EA_015306; mitochondrial enoyl-[acyl-carrier protein] reductase / trans-2-enoyl-CoA reductase: Pst134EA_005255.
Step 25: Tetradecanoyl-[acp] + Malonyl-[acyl-carrier protein] => 3-Oxohexadecanoyl-[acp]. Tetradecanoyl-[acp] + Malonyl-[acyl-carrier protein] <=> 3-Oxohexadecanoyl-[acp] + CO2 + Acyl-carrier protein (R04968, EC 2.3.1.86). Catalysed by fatty acid synthase subunit alpha, fungi type: Pst134EA_009828.
Step 26: 3-Oxohexadecanoyl-[acp] <=> (3R)-3-Hydroxypalmitoyl-[acyl-carrier protein]. (3R)-3-Hydroxypalmitoyl-[acyl-carrier protein] + NADP+ <=> 3-Oxohexadecanoyl-[acp] + NADPH + H+ (R04543, EC 1.1.1.100, 2.3.1.86). Catalysed by 3-oxoacyl-[acyl-carrier protein] reductase: Pst134EA_019032; fatty acid synthase subunit alpha, fungi type: Pst134EA_009828.
Step 27: (3R)-3-Hydroxypalmitoyl-[acyl-carrier protein] <=> trans-Hexadec-2-enoyl-[acp]. (3R)-3-Hydroxypalmitoyl-[acyl-carrier protein] <=> trans-Hexadec-2-enoyl-[acp] + H2O (R04544, EC 2.3.1.86). Catalysed by fatty acid synthase subunit beta, fungi type: Pst134EA_015299, Pst134EA_015306.
Step 28: trans-Hexadec-2-enoyl-[acp] <=> Hexadecanoyl-[acp]. Hexadecanoyl-[acp] + NADP+ <=> trans-Hexadec-2-enoyl-[acp] + NADPH + H+ (R04970, EC 2.3.1.86, 1.3.1.-). Catalysed by fatty acid synthase subunit beta, fungi type: Pst134EA_015299, Pst134EA_015306; mitochondrial enoyl-[acyl-carrier protein] reductase / trans-2-enoyl-CoA reductase: Pst134EA_005255.

## Fatty acid biosynthesis, initiation (module M00082, complete in this genome)
Step 1: Acetyl-CoA <=> Malonyl-CoA. ATP + Acetyl-CoA + HCO3- <=> ADP + Orthophosphate + Malonyl-CoA (R00742, EC 6.4.1.2). Catalysed by acetyl-CoA carboxylase / biotin carboxylase 1: Pst134EA_025761.
Step 2: Malonyl-CoA => Malonyl-[acyl-carrier protein]. Malonyl-CoA + Acyl-carrier protein <=> CoA + Malonyl-[acyl-carrier protein] (R01626, EC 2.3.1.39, 2.3.1.86). Catalysed by [acyl-carrier-protein] S-malonyltransferase: Pst134EA_011720; fatty acid synthase subunit beta, fungi type: Pst134EA_015299, Pst134EA_015306.
Step 3: From the substrate of step 1: Acetyl-CoA => Acetyl-[acyl-carrier protein]. Acetyl-CoA + Acyl-carrier protein <=> CoA + Acetyl-[acyl-carrier protein] (R01624, EC 2.3.1.86). Catalysed by fatty acid synthase subunit beta, fungi type: Pst134EA_015299, Pst134EA_015306.
Step 4: Acetyl-[acyl-carrier protein] + Malonyl-[acyl-carrier protein] => Acetoacetyl-[acp]. Reaction R04355 (Pst134EA_009828), as in step 1 of module M00083.

## Further reactions
- Hexadecanoic acid => Palmitoyl-CoA. ATP + Hexadecanoic acid + CoA <=> AMP + Palmitoyl-CoA + Diphosphate (R01280, EC 6.2.1.3). Catalysed by long-chain-fatty-acid---CoA ligase: Pst134EA_000354, Pst134EA_002838.
- 3-Oxoacyl-[acyl-carrier protein] <=> (3R)-3-Hydroxyacyl-[acyl-carrier protein]. (3R)-3-Hydroxyacyl-[acyl-carrier protein] + NADP+ <=> 3-Oxoacyl-[acyl-carrier protein] + NADPH + H+ (R02767, EC 1.1.1.100). Catalysed by 3-oxoacyl-[acyl-carrier protein] reductase: Pst134EA_019032.
- trans-2,3-Dehydroacyl-[acyl-carrier protein] <=> Acyl-[acyl-carrier protein]. Acyl-[acyl-carrier protein] + NADP+ <=> trans-2,3-Dehydroacyl-[acyl-carrier protein] + NADPH + H+ (R01404, EC 1.3.1.-). Catalysed by fatty acid synthase subunit beta, fungi type: Pst134EA_015299, Pst134EA_015306; mitochondrial enoyl-[acyl-carrier protein] reductase / trans-2-enoyl-CoA reductase: Pst134EA_005255.
- 3-Oxostearoyl-[acp] <=> (3R)-3-Hydroxyoctadecanoyl-[acyl-carrier protein]. 3-Oxostearoyl-[acp] + NADPH + H+ <=> (3R)-3-Hydroxyoctadecanoyl-[acyl-carrier protein] + NADP+ (R07763, EC 1.1.1.100). Catalysed by 3-oxoacyl-[acyl-carrier protein] reductase: Pst134EA_019032.
- Hexadecanoyl-[acp] => Palmitoyl-CoA. Hexadecanoyl-[acp] + CoA <=> Palmitoyl-CoA + Acyl-carrier protein (R10700, EC 2.3.1.86). Catalysed by fatty acid synthase subunit beta, fungi type: Pst134EA_015299, Pst134EA_015306.
- Long-chain fatty acid => Long-chain acyl-CoA. ATP + Long-chain fatty acid + CoA <=> AMP + Diphosphate + Long-chain acyl-CoA (R00390, EC 6.2.1.3). Catalysed by long-chain-fatty-acid---CoA ligase: Pst134EA_000354, Pst134EA_002838.
- Malonyl-CoA + Acetyl-CoA => Long-chain acyl-CoA. Acetyl-CoA + n Malonyl-CoA + 2n NADPH + 4n H+ <=> Long-chain acyl-CoA + n CoA + n CO2 + 2n NADP+ + n H2O (R05190, EC 2.3.1.86). Catalysed by fatty acid synthase subunit alpha, fungi type: Pst134EA_009828; fatty acid synthase subunit beta, fungi type: Pst134EA_015299, Pst134EA_015306.

## Other genes on the map
- Pst134EA_007670: hypothetical protein [K03955]

## Modules complete in this genome
- beta-Oxidation, acyl-CoA synthesis (M00086)
- Fatty acid biosynthesis, initiation (M00082)
- Fatty acid biosynthesis, elongation (M00083)
